A KEGG organism pathway
Organism: Psychroserpens ponticola (Prokaryotes > Bacteria > Bacteroidota > Psychroserpens)
Projected from a reference pathway through KEGG orthologs, so not all of it need apply to this organism.

Reaction sequence 1 (genes listed for only part of it)
Step 1: Acetyl-CoA + Oxaloacetate <=> Citrate. Citrate + CoA <=> Acetyl-CoA + H2O + Oxaloacetate (R00351, EC 2.3.3.1). Catalysed by citrate synthase: MUN68_002530.
Step 2: Citrate <=> cis-Aconitate. Citrate <=> cis-Aconitate + H2O (R01325, EC 4.2.1.3). Catalysed by aconitate hydratase: MUN68_004565.
Step 3: cis-Aconitate <=> Isocitrate. Isocitrate <=> cis-Aconitate + H2O (R01900, EC 4.2.1.3). Catalysed by aconitate hydratase: MUN68_004565.
Step 4: Isocitrate => Glyoxylate. Reaction R00479. No gene is listed for this step.
Step 5: Acetyl-CoA + Glyoxylate => (S)-Malate. Reaction R00472 or R00473 then R10612. No gene is listed for this step.
Step 6: (S)-Malate <=> Oxaloacetate. (S)-Malate + NAD+ <=> Oxaloacetate + NADH + H+ (R00342, EC 1.1.1.37). Catalysed by malate dehydrogenase: MUN68_002750.

Reaction sequence 2
Step 1: Propanoyl-CoA => (S)-Methylmalonyl-CoA. ATP + Propanoyl-CoA + HCO3- <=> ADP + Orthophosphate + (S)-Methylmalonyl-CoA (R01859, EC 6.4.1.3). Catalysed by propionyl-CoA carboxylase beta subunit: MUN68_010005.
Step 2: (S)-Methylmalonyl-CoA => (R)-Methylmalonyl-CoA. (R)-Methylmalonyl-CoA <=> (S)-Methylmalonyl-CoA (R02765, EC 5.1.99.1). Catalysed by methylmalonyl-CoA/ethylmalonyl-CoA epimerase: mce (MUN68_016820).
Step 3: (R)-Methylmalonyl-CoA <=> Succinyl-CoA (R00833, EC 5.4.99.2). Catalysed by methylmalonyl-CoA mutase: scpA (MUN68_003590), MUN68_003600.

Further reactions
* Acetyl-CoA => Acetoacetyl-CoA. 2 Acetyl-CoA <=> CoA + Acetoacetyl-CoA (R00238, EC 2.3.1.9). Catalysed by acetyl-CoA C-acetyltransferase: MUN68_009880.
* (2S)-Ethylmalonyl-CoA <=> (2R)-Ethylmalonyl-CoA (R09979, EC 5.1.99.1). Catalysed by methylmalonyl-CoA/ethylmalonyl-CoA epimerase: mce.
* Glycine => L-Serine. 5,10-Methylenetetrahydrofolate + Glycine + H2O <=> Tetrahydrofolate + L-Serine (R00945, EC 2.1.2.1). Catalysed by glycine hydroxymethyltransferase: MUN68_010370.
* Glycine => Ammonia. Glycine + Tetrahydrofolate + NAD+ <=> 5,10-Methylenetetrahydrofolate + Ammonia + CO2 + NADH + H+ (R01221, EC 1.4.1.27). Catalysed by glycine cleavage system P protein (glycine dehydrogenase): gcvP (MUN68_013060); dihydrolipoyl dehydrogenase: lpdA (MUN68_005950), lpdA (MUN68_010255); glycine cleavage system T protein (aminomethyltransferase): gcvT (MUN68_005780); glycine cleavage system H protein: gcvH (MUN68_000795).
* L-Glutamate => L-Glutamine. ATP + L-Glutamate + Ammonia <=> ADP + Orthophosphate + L-Glutamine (R00253, EC 6.3.1.2). Catalysed by glutamine synthetase: MUN68_002990, MUN68_002995.
* Acetate => Acetyl-CoA. ATP + Acetate + CoA <=> AMP + Diphosphate + Acetyl-CoA (R00235, EC 6.2.1.1). Catalysed by acetyl-CoA synthetase: acs (MUN68_007635).
* 4-Hydroxy-2-oxoglutarate <=> Pyruvate + Glyoxylate (R00470, EC 4.1.3.42). Catalysed by 2-dehydro-3-deoxyphosphogluconate aldolase / (4S)-4-hydroxy-2-oxoglutarate aldolase: MUN68_012500.
* N-Formylderivatives => Formate. 10-Formyltetrahydrofolate + H2O <=> Formate + Tetrahydrofolate (R00944, EC 3.5.1.10). Catalysed by formyltetrahydrofolate deformylase: purU (MUN68_004085).

Name of this pathway: Glyoxylate and dicarboxylate metabolism - Psychroserpens ponticola
KEGG pathway ppon00630
Class: Metabolism > Carbohydrate metabolism

Modules complete in this genome
* Glycine cleavage system (M00621)
